Prevotella dentalis DSM 3688

Carbohydrate-active enzymes of this genome, by CAZy family (locus or protein name [GenBank protein]).
Taxonomy ID: 908937
Lineage: cellular organisms; Bacteria; Pseudomonadati; FCB group; Bacteroidota/Chlorobiota group; Bacteroidota; Bacteroidia; Bacteroidales; Prevotellaceae; Prevotella; Prevotella dentalis
Glycoside Hydrolases (GH) in 111 proteins; GlycosylTransferases (GT) in 51 proteins; Polysaccharide Lyases (PL) in 8 proteins; Carbohydrate Esterases (CE) in 11 proteins; Carbohydrate-Binding Modules (CBM) in 13 proteins

GH2 (9): Prede_0791 [AGB28136.1]; Prede_1042 [AGB28379.1]; Prede_1157 [AGB28485.1]; Prede_1314 [AGB28636.1]; Prede_0054 [AGB27456.1]; Prede_1059 [AGB28395.1]; Prede_1721 [AGB29020.1]; Prede_1998 [AGB29275.1]; Prede_2345 (fragment) [AGB29611.1]
GH3 (4): Prede_2178 [AGB29451.1]; Prede_1842 [AGB29127.1]; Prede_2177 [AGB29450.1]; Prede_1835 [AGB29120.1]
GH5 (1): Prede_2171 [AGB29444.1]
GH10 (1): Prede_1762 [AGB29059.1]
GH13 (5): Prede_0676 [AGB28031.1]; Prede_1110 [AGB28438.1]; Prede_1111 [AGB28439.1]; Prede_1123 [AGB28451.1]; Prede_2262 [AGB29530.1]
GH20 (2): Prede_0866 [AGB28210.1]; Prede_1035 (fragment) [AGB28372.1]
GH23 (1): Prede_0671 [AGB28026.1]
GH23+CBM50 (1): Prede_0898 [AGB28240.1]
GH24 (1): Prede_2545 [AGB29785.1]
GH25 (3): Prede_1877 [AGB29159.1]; Prede_1879 [AGB29161.1]; Prede_2086 [AGB29361.1]
GH27+CBM51+CBM51 (1): Prede_1403 [AGB28718.1]
GH28 (5): Prede_0162 [AGB27557.1]; Prede_0731 [AGB28085.1]; Prede_1585 [AGB28891.1]; Prede_2639 [AGB29865.1]; Prede_1996 [AGB29273.1]
GH28+GH105 (1): Prede_2070 [AGB29347.1]
GH28+GH88 (1): Prede_1681 [AGB28980.1]
GH29 (3): Prede_1633 [AGB28938.1]; Prede_2104 [AGB29378.1]; Prede_1004 [AGB28342.1]
GH30 (2): Prede_1765 [AGB29062.1]; Prede_2248 [AGB29516.1]
GH31 (1): Prede_2188 [AGB29461.1]
GH32 (2): Prede_0046 [AGB27448.1]; Prede_0047 [AGB27449.1]
GH33 (1): Prede_1036 [AGB28373.1]
GH35+CBM32 (1): Prede_0227 [AGB27610.1]
GH36 (4): Prede_1308 [AGB28630.1]; Prede_1618 [AGB28924.1]; Prede_2024 [AGB29301.1]; Prede_1617 (fragment) [AGB28923.1]
GH36+GH173 (1): Prede_1307 [AGB28629.1]
GH43 (6): Prede_1105 [AGB28434.1]; Prede_1154 [AGB28482.1]; Prede_1166 [AGB28494.1]; Prede_1294 [AGB28616.1]; Prede_1761 [AGB29058.1]; Prede_2349 [AGB29614.1]
GH43+CBM32 (1): Prede_1026 [AGB28363.1]
GH43+CBM91 (3): Prede_1758 [AGB29055.1]; Prede_1773 [AGB29069.1]; Prede_1930 [AGB29210.1]
GH43+GH43 (1): Prede_0860 [AGB28204.1]
GH51 (4): Prede_0819 [AGB28163.1]; Prede_1159 [AGB28487.1]; Prede_1510 [AGB28822.1]; Prede_1737 [AGB29036.1]
GH51+GH43 (1): Prede_1485 [AGB28798.1]
GH53 (1): Prede_1124 [AGB28452.1]
GH53+GH35 (1): Prede_1577 [AGB28883.1]
GH57 (1): Prede_2161 [AGB29434.1]
GH67 (1): Prede_1757 [AGB29054.1]
GH73+CBM50 (1): Prede_1946 [AGB29226.1]
GH78 (4): Prede_0395 [AGB27775.1]; Prede_1293 [AGB28615.1]; Prede_1315 [AGB28637.1]; Prede_1837 [AGB29122.1]
GH85 (2): Prede_1045 [AGB28382.1]; Prede_1048 [AGB28385.1]
GH88 (1): Prede_1245 [AGB28567.1]
GH89 (1): Prede_1584 [AGB28890.1]
GH92 (4): Prede_0165 [AGB27560.1]; Prede_0166 [AGB27561.1]; Prede_1054 [AGB28390.1]; Prede_1057 [AGB28393.1]
GH94 (1): Prede_2172 [AGB29445.1]
GH95 (1): Prede_0088 [AGB27487.1]
GH97 (2): Prede_1112 [AGB28440.1]; Prede_1535 [AGB28845.1]
GH98 (1): Prede_2247 [AGB29515.1]
GH105 (2): Prede_1153 [AGB28481.1]; Prede_2657 [AGB29883.1]
GH106 (2): Prede_1720 [AGB29019.1]; Prede_1834 [AGB29119.1]
GH115 (3): Prede_1030 [AGB28367.1]; Prede_1683 [AGB28982.1]; Prede_1756 [AGB29053.1]
GH125 (1): Prede_2231 [AGB29504.1]
GH127 (2): Prede_1029 [AGB28366.1]; Prede_2697 [AGB29922.1]
GH128 (1): Prede_1493 [AGB28806.1]
GH130 (1): Prede_1056 [AGB28392.1]
GH146 (2): Prede_0695 [AGB28050.1]; Prede_2696 [AGB29921.1]
GH154 (1): Prede_1235 [AGB28559.1]
GH173 (1): Prede_1321 [AGB28643.1]
GT2 (20): Prede_0140 [AGB27536.1]; Prede_0351 [AGB27733.1]; Prede_0496 [AGB27864.1]; Prede_0638 [AGB27994.1]; Prede_0736 [AGB28090.1]; Prede_0770 [AGB28115.1]; Prede_1139 [AGB28467.1]; Prede_1371 [AGB28688.1]; Prede_1790 [AGB29086.1]; Prede_1900 [AGB29182.1]; Prede_1901 [AGB29183.1]; Prede_2074 [AGB29349.1]; Prede_2117 [AGB29390.1]; Prede_2202 [AGB29475.1]; Prede_2210 [AGB29483.1]; Prede_2211 [AGB29484.1]; Prede_2207 [AGB29480.1]; Prede_1898 [AGB29180.1]; Prede_2205 [AGB29478.1]; Prede_2216 [AGB29489.1]
GT3 (1): Prede_0390 [AGB27771.1]
GT4 (10): Prede_1140 [AGB28468.1]; Prede_0354 [AGB27736.1]; Prede_1409 [AGB28724.1]; Prede_2114 [AGB29387.1]; Prede_2122 [AGB29395.1]; Prede_2160 [AGB29433.1]; Prede_2190 [AGB29463.1]; Prede_2201 [AGB29474.1]; Prede_2209 [AGB29482.1]; Prede_0352 [AGB27734.1]
GT5 (1): Prede_1526 (fragment) [AGB28837.1]
GT9 (1): Prede_1410 [AGB28725.1]
GT14 (1): Prede_1152 [AGB28480.1]
GT19 (1): Prede_0893 [AGB28235.1]
GT28 (1): Prede_0099 [AGB27497.1]
GT30 (1): Prede_0190 [AGB27578.1]
GT35 (1): Prede_0391 [AGB27772.1]
GT51 (3): Prede_0756 [AGB28102.1]; Prede_1742 [AGB29041.1]; Prede_0556 [AGB27916.1]
GT119 (2): Prede_0306 [AGB27688.1]; Prede_0100 [AGB27498.1]
GT122 (2): Prede_2203 [AGB29476.1]; Prede_2115 [AGB29388.1]
GT133 (1): Prede_0356 [AGB27738.1]
GTnc (5): Prede_0598 [AGB27957.1]; Prede_1408 [AGB28723.1]; Prede_2118 [AGB29391.1]; Prede_2212 [AGB29485.1]; Prede_1150 [AGB28478.1]
PL1 (1): Prede_1435 [AGB28750.1]
PL1+CE8 (1): Prede_0901 [AGB28243.1]
PL8 (1): Prede_1246 [AGB28568.1]
PL11 (4): Prede_1161 [AGB28489.1]; Prede_1478 [AGB28791.1]; Prede_1670 [AGB28972.1]; Prede_2166 [AGB29439.1]
PL29 (1): Prede_1242 [AGB28564.1]
CE4 (1): Prede_0513 [AGB27881.1]
CE8 (1): Prede_0900 [AGB28242.1]
CE11 (1): Prede_0553 [AGB27913.1]
CE12 (3): Prede_0559 [AGB27919.1]; Prede_1017 [AGB28354.1]; Prede_1997 [AGB29274.1]
CE12+CE12 (1): Prede_0914 [AGB28256.1]
CE20 (2): Prede_1619 [AGB28925.1]; Prede_1764 [AGB29061.1]
CBM20+GH77 (1): Prede_1113 [AGB28441.1]
CBM48+CEnc (1): Prede_1972 [AGB29252.1]
CBM50 (1): Prede_1138 [AGB28466.1]
CBM105 (1): Prede_1243 [AGB28565.1]
CBMnc+CBMnc (1): Prede_1959 [AGB29239.1]